A KEGG organism pathway
Organism: Candidatus Borrelia fainii (Prokaryotes > Bacteria > Spirochaetota > Borrelia)
Derived from the reference map by orthology, which does not show that the pathway is active here.

## Interactions and regulation (reference wiring, genes placed by orthology)
ptsI activates ptsH/BOFE_04130 [ptsH] by phosphorylation.
ptsH/BOFE_04130 [ptsH] activates crr, BOFE_00310 [nagE] and the complex of BOFE_02280 [malX] group (BOFE_02280 [malX], BOFE_07400 [malX], BOFE_10290 [malX], BOFE_10300 [malX]) + crr by phosphorylation.
crr is linked to D-Glucose 6-phosphate (relation type not given).
BOFE_00310 [nagE] is linked to N-Acetyl-D-glucosamine 6-phosphate (relation type not given).
The complex of BOFE_02280 [malX] group + crr is linked to Maltose 6'-phosphate/D-Glucose 6-phosphate (relation type not given).
crr is linked to Arbutin 6-phosphate/Salicin 6-phosphate/6-Phospho-beta-D-glucosyl-(1,4)-D-glucose (relation type not given).
crr is linked to N-Acetylmuramic acid 6-phosphate (relation type not given).
crr is linked to alpha,alpha'-Trehalose 6-phosphate (relation type not given).
ptsH/BOFE_04130 [ptsH] activates BOFE_02420 [fruA]/BOFE_04560 [fruA] by phosphorylation.
D-Glucose is linked to crr (relation type not given).
fruK is linked to beta-D-Fructose 1,6-bisphosphate (relation type not given).
N-Acetyl-D-glucosamine is linked to BOFE_00310 [nagE] (relation type not given).
Maltose/D-Glucose is linked to the complex of BOFE_02280 [malX] group + crr (relation type not given).
Arbutin/Salicin/Cellobiose is linked to crr (relation type not given).
alpha,alpha-Trehalose is linked to crr (relation type not given).
N-Acetylmuramate is linked to crr (relation type not given).

## Genes
fruK (BOFE_02410): 1-phosphofructokinase [K00882; EC 2.7.1.56]
BOFE_02420: PTS fructose transporter subunit IIA [K02770; EC 2.7.1.202]
BOFE_04560: hypothetical protein [K02770; EC 2.7.1.202]
crr (BOFE_03070): PTS system glucose-specific EIIA component [K02777; EC 2.7.1.-]
ptsH (BOFE_03090): phosphocarrier protein HPr [K02784]
BOFE_04130: phosphocarrier protein HPr [K02784]
BOFE_02280: PTS glucose transporter subunit IIB [K02791; EC 2.7.1.199, 2.7.1.208]
BOFE_07400: PTS mannose transporter subunit IIB [K02791; EC 2.7.1.199, 2.7.1.208]
BOFE_10290: PTS glucose transporter subunit IIB [K02791; EC 2.7.1.199, 2.7.1.208]
BOFE_10300: PTS glucose transporter subunit IIB [K02791; EC 2.7.1.199, 2.7.1.208]
BOFE_00310: hypothetical protein [K02804; EC 2.7.1.193]
ptsI (BOFE_03080): phosphoenolpyruvate-protein phosphotransferase [K08483; EC 2.7.3.9]

Name of this pathway: Phosphotransferase system (PTS) - Candidatus Borrelia fainii
KEGG pathway bfai02060
Class: Environmental Information Processing > Membrane transport

The phosphoenolpyruvate (PEP)-dependent phosphotransferase system (PTS) is a major mechanism used by bacteria for uptake of carbohydrates, particularly hexoses, hexitols, and disaccharides, where the source of energy is from PEP. The PTS consists of two general components, enzyme I (EI) and histidine phosphocarrier protein (HPr), and of membrane-bound sugar specific permeases (enzymes II). Each enzyme II (EII) complex consists of one or two hydrophobic integral membrane domains (domains C and D) and two hydrophilic domains (domains A and B). EII complexes may exist as distinct proteins or as a single multidomain protein. The PTS catalyzes the uptake of carbohydrates and their conversion into their respective phosphoesters during transport. There are four successive phosphoryl transfers in the PTS. Initial autophosphorylation of EI, using PEP as a substrate, is followed by transfer of the phosphoryl group from EI to HPr. EIIA catalyzes the self-phosphoryl transfer from HPr after which the phosphoryl group is transferred to histidine or cysteine residues of EIIB. The sugar is transported through the membrane-bound EIIC and is phosphorylated by the appropriate sugar-specific EIIB.
